Protein homeostasis > ubiquitin-proteasome system > ubiquitin-fold protein conjugation > RUB/NEDD8 conjugation (neddylation) > RUB activating E1 heterodimer > small component AXR1/AXL
Eragrostis curvula, MapMan bin assignment (PLAZA 5.0)

Identifier: 19.2.2.3.2.2
Parent bin: Protein homeostasis > ubiquitin-proteasome system > ubiquitin-fold protein conjugation > RUB/NEDD8 conjugation (neddylation) > RUB activating E1 heterodimer

Genes assigned to this bin (1):
- EJB05_03828
